Glutamate metabolism in Thermanaerovibrio acidaminovorans DSM 6589
Subsystem of EMBL GEMs Thermanaerovibrio acidaminovorans DSM 6589, a genome-scale metabolic model of Thermanaerovibrio acidaminovorans DSM 6589. It holds 4 reactions and 5 genes.
The model file names no subsystems; reactions are grouped by the subsystem or pathway that their identifiers have in BiGG, VMH, KEGG or MetaCyc, so a group may be only a fragment of its pathway.

1. Glutamine synthetase, EC 6.3.1.2
   ATP + L-Glutamate + Ammonium => ADP + L-Glutamine + H+ + Phosphate  (cytosol)
   Genes: YP_003317785.1 or YP_003318050.1

2. Glutaminase, EC 6.3.5.5
   L-Glutamine + H2O => L-Glutamate + Ammonium  (cytosol)
   Genes: YP_003317310.1

3. Glutamate dehydrogenase  NAD, EC 1.4.1.4
   L-Glutamate + H2O + NAD+ => 2-Oxoglutarate + H+ + NADH + Ammonium  (cytosol)
   Genes: YP_003316710.1 or YP_003316838.1

4. Glutamate dehydrogenase (NADP), EC 1.4.1.4
   L-Glutamate + H2O + NADP+ <=> 2-Oxoglutarate + H+ + NADPH + Ammonium  (cytosol)
   Genes: YP_003316710.1

Genes: YP_003317785.1, YP_003318050.1, YP_003316710.1, YP_003316838.1, YP_003317310.1